Organism: Mobiluncus holmesii ATCC 35242. Proteins placed by automatic annotation (unreviewed entries).

Sub-pathway: IMP from 5-formamido-1-(5-phospho-D-ribosyl)imidazole-4-carboxamide
Step 1 of 1: IMP cyclohydrolase (EC 3.5.4.10); phosphoribosylaminoimidazolecarboxamide formyltransferase (EC 2.1.2.3). Genes: purH (HMPREF0576_0357, E6M275)
  IMP + H2O = 5-formamido-1-(5-phospho-D-ribosyl)imidazole-4-carboxamide [RHEA:18445]
  (6R)-10-formyltetrahydrofolate + 5-amino-1-(5-phospho-beta-D-ribosyl)imidazole-4-carboxamide = 5-formamido-1-(5-phospho-D-ribosyl)imidazole-4-carboxamide + (6S)-5,6,7,8-tetrahydrofolate [RHEA:22192]

Sub-pathway: N(1)-(5-phospho-D-ribosyl)glycinamide from 5-phospho-alpha-D-ribose 1-diphosphate
Step 1 of 2: amidophosphoribosyltransferase (EC 2.4.2.14). Genes: purF (HMPREF0576_1385, E6M4Z5)
  5-phospho-beta-D-ribosylamine + L-glutamate + diphosphate = 5-phospho-alpha-D-ribose 1-diphosphate + L-glutamine + H2O [RHEA:14905]
Step 2 of 2: phosphoribosylamine--glycine ligase (EC 6.3.4.13). Genes: purD (HMPREF0576_1452, E6M562)
  5-phospho-beta-D-ribosylamine + glycine + ATP = N(1)-(5-phospho-beta-D-ribosyl)glycinamide + ADP + phosphate + H(+) [RHEA:17453]

Sub-pathway: N(2)-formyl-N(1)-(5-phospho-D-ribosyl)glycinamide from N(1)-(5-phospho-D-ribosyl)glycinamide (10-formyl THF route)
Step 1 of 1: phosphoribosylglycinamide formyltransferase 1 (EC 2.1.2.2). Genes: purN (HMPREF0576_0356, E6M274)
  N(1)-(5-phospho-beta-D-ribosyl)glycinamide + (6R)-10-formyltetrahydrofolate = N(2)-formyl-N(1)-(5-phospho-beta-D-ribosyl)glycinamide + (6S)-5,6,7,8-tetrahydrofolate + H(+) [RHEA:15053]

Sub-pathway: N(2)-formyl-N(1)-(5-phospho-D-ribosyl)glycinamide from N(1)-(5-phospho-D-ribosyl)glycinamide (formate route)
Step 1 of 1: phosphoribosylglycinamide formyltransferase 2 (EC 6.3.1.21). Genes: purT (HMPREF0576_1061, E6M479)
  N(1)-(5-phospho-beta-D-ribosyl)glycinamide + formate + ATP = N(2)-formyl-N(1)-(5-phospho-beta-D-ribosyl)glycinamide + ADP + phosphate + H(+) [RHEA:24829]

Sub-pathway: 5-amino-1-(5-phospho-D-ribosyl)imidazole from N(2)-formyl-N(1)-(5-phospho-D-ribosyl)glycinamide
Step 1 of 2: phosphoribosylformylglycinamidine synthase (EC 6.3.5.3). Genes: purL (HMPREF0576_1406, E6M516), purS (HMPREF0576_1408, E6M518)
  N(2)-formyl-N(1)-(5-phospho-beta-D-ribosyl)glycinamide + L-glutamine + ATP + H2O = 2-formamido-N(1)-(5-O-phospho-beta-D-ribosyl)acetamidine + L-glutamate + ADP + phosphate + H(+) [RHEA:17129]
Step 1 of 2: phosphoribosylformylglycinamidine synthase (EC 6.3.5.3); glutaminase (EC 3.5.1.2). Genes: purQ (HMPREF0576_1407, E6M517)
  N(2)-formyl-N(1)-(5-phospho-beta-D-ribosyl)glycinamide + L-glutamine + ATP + H2O = 2-formamido-N(1)-(5-O-phospho-beta-D-ribosyl)acetamidine + L-glutamate + ADP + phosphate + H(+) [RHEA:17129]
  L-glutamine + H2O = L-glutamate + NH4(+) [RHEA:15889]
Step 2 of 2: phosphoribosylformylglycinamidine cyclo-ligase (EC 6.3.3.1). Genes: purM (HMPREF0576_1384, E6M4Z4)
  2-formamido-N(1)-(5-O-phospho-beta-D-ribosyl)acetamidine + ATP = 5-amino-1-(5-phospho-beta-D-ribosyl)imidazole + ADP + phosphate + H(+) [RHEA:23032]

Sub-pathway: 5-amino-1-(5-phospho-D-ribosyl)imidazole-4-carboxylate from 5-amino-1-(5-phospho-D-ribosyl)imidazole (N5-CAIR route)
Step 1 of 2: 5-(carboxyamino)imidazole ribonucleotide synthase (EC 6.3.4.18). Genes: purK (HMPREF0576_1257, E6M4L7)
  5-amino-1-(5-phospho-beta-D-ribosyl)imidazole + hydrogencarbonate + ATP = 5-carboxyamino-1-(5-phospho-D-ribosyl)imidazole + ADP + phosphate + 2 H(+) [RHEA:19317]
Step 2 of 2: 5-(carboxyamino)imidazole ribonucleotide mutase (EC 5.4.99.18). Genes: purE (HMPREF0576_1256, E6M4L6)
  5-carboxyamino-1-(5-phospho-D-ribosyl)imidazole + H(+) = 5-amino-1-(5-phospho-D-ribosyl)imidazole-4-carboxylate [RHEA:13193]

Sub-pathway: 5-amino-1-(5-phospho-D-ribosyl)imidazole-4-carboxamide from 5-amino-1-(5-phospho-D-ribosyl)imidazole-4-carboxylate
Step 1 of 2: phosphoribosylaminoimidazolesuccinocarboxamide synthase (EC 6.3.2.6). Genes: purC (HMPREF0576_1409, E6M519)
  5-amino-1-(5-phospho-D-ribosyl)imidazole-4-carboxylate + L-aspartate + ATP = (2S)-2-[5-amino-1-(5-phospho-beta-D-ribosyl)imidazole-4-carboxamido]succinate + ADP + phosphate + 2 H(+) [RHEA:22628]

Sub-pathway: formate from 10-formyl-5,6,7,8-tetrahydrofolate
Step 1 of 1: formyltetrahydrofolate deformylase (EC 3.5.1.10). Genes: purU (HMPREF0576_0819, E6M3B4)
  (6R)-10-formyltetrahydrofolate + H2O = (6S)-5,6,7,8-tetrahydrofolate + formate + H(+) [RHEA:19833]

Pathway: IMP biosynthesis via de novo pathway (purine metabolism) in Mobiluncus holmesii ATCC 35242.
